One subsystem of Gut microbiome atlas model msp_1085, a genome-scale metabolic model of unclassified Oscillibacter (metagenomic species pangenome msp_1085): 7 reactions.
The model file names no subsystems; reactions are grouped by the subsystem or pathway that their identifiers have in BiGG, VMH, KEGG or MetaCyc, so a group may be only a fragment of its pathway.

- ATP + PRPP → PPi + Phosphoribosyl-ATP in the cytosol. 1-(5-Phospho-D-ribosyl)-ATP:pyrophosphate phosphoribosyl-transferase (EC 2.4.2.17), no gene assigned.
- H2O + Phosphoribosyl-ATP → PPi + Phosphoribosyl-AMP in the cytosol. Phosphoribosyl-ATP pyrophosphohydrolase (EC 3.6.1.31), no gene assigned.
- H2O + Phosphoribosyl-AMP ⇌ phosphoribosylformiminoaicar-phosphate in the cytosol. 1-(5-phospho-D-ribosyl)-AMP 1,6-hydrolase (EC 3.5.4.19), no gene assigned.
- phosphoribosylformiminoaicar-phosphate ⇌ phosphoribulosylformimino-AICAR-phosphate in the cytosol. N-(5'-Phospho-D-ribosylformimino)-5-amino-1- (EC 5.3.1.16), no gene assigned.
- L-Glutamine + phosphoribulosylformimino-AICAR-phosphate → L-Glutamate + H+ + D-erythro-imidazol-glycerol-phosphate + AICAR in the cytosol. Imidazole-glycerol-3-phosphate synthase (EC 2.4.2.-, 4.1.3.-, 4.3.2.10), no gene assigned.
- 2-Oxoglutarate + L-histidinol-phosphate ⇌ L-Glutamate + imidazole acetol-phosphate in the cytosol. 5-Amino-2-oxopentanoate:2-oxoglutarate aminotransferase (EC 2.6.1.9), no gene assigned.
- H2O + L-histidinol-phosphate → Phosphate + H+ + L-Histidinol in the cytosol. L-Histidinol-phosphate phosphohydrolase (EC 3.1.3.15), no gene assigned.

Subsystem: Histidine metabolism